A KEGG organism pathway
Organism: Desulfoglaeba alkanexedens (Prokaryotes > Bacteria > Thermodesulfobacteriota > Desulfoglaeba)
Genes are placed on KEGG's reference pathway by orthology. The organism may not use every step.

Reaction sequence 1
1) L-Aspartate => Iminoaspartate. L-Aspartate + Oxygen <=> Iminoaspartate + Hydrogen peroxide (R00481, EC 1.4.3.16). Catalysed by L-aspartate oxidase: nadB (FDQ92_00350).
2) Iminoaspartate => Quinolinate. Quinolinate + 2 H2O + Orthophosphate <=> Iminoaspartate + Glycerone phosphate (R04292, EC 2.5.1.72). Catalysed by quinolinate synthase: nadA (FDQ92_09330).
3) Quinolinate => Nicotinate D-ribonucleotide. Nicotinate D-ribonucleotide + Diphosphate + CO2 <=> Quinolinate + 5-Phospho-alpha-D-ribose 1-diphosphate (R03348, EC 2.4.2.19). Catalysed by nicotinate-nucleotide pyrophosphorylase (carboxylating): nadC (FDQ92_00085), nadC (FDQ92_15020).
4) Nicotinate D-ribonucleotide <=> Deamino-NAD+. ATP + Nicotinate D-ribonucleotide <=> Diphosphate + Deamino-NAD+ (R03005, EC 2.7.7.18). Catalysed by nicotinate-nucleotide adenylyltransferase: nadD (FDQ92_05390).
5) Deamino-NAD+ => NAD+. ATP + Deamino-NAD+ + L-Glutamine + H2O <=> AMP + Diphosphate + NAD+ + L-Glutamate (R00257, EC 6.3.5.1). Catalysed by NAD+ synthase (glutamine-hydrolysing): FDQ92_10345.

Further reactions
* Succinate semialdehyde => Succinate. Succinate semialdehyde + NAD+ + H2O <=> Succinate + NADH + H+ (R00713, EC 1.2.1.16). Catalysed by succinate-semialdehyde dehydrogenase / glutarate-semialdehyde dehydrogenase: FDQ92_08460.
* Succinate semialdehyde => Succinate. Succinate semialdehyde + NADP+ + H2O <=> Succinate + NADPH + H+ (R00714, EC 1.2.1.16, 1.2.1.79). Catalysed by succinate-semialdehyde dehydrogenase / glutarate-semialdehyde dehydrogenase: FDQ92_08460.
* Nicotinate D-ribonucleotide <=> Nicotinate. Nicotinate D-ribonucleotide + Diphosphate + ADP + Orthophosphate <=> Nicotinate + 5-Phospho-alpha-D-ribose 1-diphosphate + ATP + H2O + H+ (R01724, EC 6.3.4.21). Catalysed by nicotinate phosphoribosyltransferase: FDQ92_06800.
* Nicotinate D-ribonucleotide => Nicotinate D-ribonucleoside. Nicotinate D-ribonucleotide + H2O <=> Nicotinate D-ribonucleoside + Orthophosphate (R03346, EC 3.1.3.5). Catalysed by 5'/3'-nucleotidase: surE (FDQ92_14920); 5'-nucleotidase / UDP-sugar diphosphatase: FDQ92_12305.
* Nicotinate D-ribonucleoside <=> Nicotinate. Nicotinate D-ribonucleoside + Orthophosphate <=> Nicotinate + alpha-D-Ribose 1-phosphate + H+ (R02295, EC 2.4.2.1). Catalysed by purine-nucleoside phosphorylase: FDQ92_00070, FDQ92_15005.
* Nicotinamide => Nicotinate. Nicotinamide + H2O <=> Nicotinate + Ammonia (R01268, EC 3.5.1.19). Catalysed by nicotinamidase/pyrazinamidase: FDQ92_06400.
* Nicotinamide D-ribonucleotide <=> NAD+. ATP + Nicotinamide D-ribonucleotide <=> Diphosphate + NAD+ (R00137, EC 2.7.7.18). Catalysed by nicotinate-nucleotide adenylyltransferase: nadD.
* NAD+ => NADP+. ATP + NAD+ <=> ADP + NADP+ (R00104, EC 2.7.1.23). Catalysed by NAD+ kinase: FDQ92_08115.
* NAD+ => Nicotinamide. NAD+ + Histone N6-acetyl-L-lysine + H2O <=> Nicotinamide + Histone-L-lysine + O-Acetyl-ADP-ribose + H+ (R10633, EC 2.3.1.286). Catalysed by NAD-dependent protein deacetylase/lipoamidase: FDQ92_11935, FDQ92_04435.
* NAD+ => Nicotinamide. NAD+ + Protein N6-acetyl-L-lysine + H2O <=> Nicotinamide + Protein lysine + O-Acetyl-ADP-ribose + H+ (R10634, EC 2.3.1.286). Catalysed by NAD-dependent protein deacetylase/lipoamidase: FDQ92_11935, FDQ92_04435.
* Nicotinamide D-ribonucleotide => Nicotinamide-beta-riboside. Nicotinamide D-ribonucleotide + H2O <=> Nicotinamide-beta-riboside + Orthophosphate (R02323, EC 3.1.3.5). Catalysed by 5'/3'-nucleotidase: surE; 5'-nucleotidase / UDP-sugar diphosphatase: FDQ92_12305.
* Nicotinamide-beta-riboside <=> Nicotinamide. Nicotinamide-beta-riboside + Orthophosphate <=> Nicotinamide + alpha-D-Ribose 1-phosphate (R02294, EC 2.4.2.1). Catalysed by purine-nucleoside phosphorylase: FDQ92_00070, FDQ92_15005.

Name of this pathway: Nicotinate and nicotinamide metabolism - Desulfoglaeba alkanexedens
KEGG pathway dax00760
Class: Metabolism > Metabolism of cofactors and vitamins

Modules complete in this genome
* NAD biosynthesis, aspartate => quinolinate => NAD (M00115)
